One subsystem of EMBL GEMs Hydrogenovibrio marinus DSM 11271, a genome-scale metabolic model of Hydrogenovibrio marinus DSM 11271: 71 reactions and 49 genes.
The model file names no subsystems; reactions are grouped by the subsystem or pathway that their identifiers have in BiGG, VMH, KEGG or MetaCyc, so a group may be only a fragment of its pathway.

1. Adenylate kinase, EC 2.7.4.3
   AMP + ATP <=> 2 ADP  (cytosol)
   Genes: WP_029911794.1

2. Adentylate kinase (GTP), EC 2.7.4.4
   AMP + GTP <=> ADP + GDP  (cytosol)
   Genes: WP_029911794.1

3. Adenylate cyclase, EC 4.6.1.1
   ATP => CAMP + Diphosphate  (cytosol)
   Genes: WP_029911060.1

4. 3',5'-cyclic-nucleotide phosphodiesterase, EC 3.1.4.53
   CAMP + H2O => AMP + H+  (cytosol)
   Genes: WP_029911158.1 or WP_029911886.1 or WP_029913806.1 or WP_081822761.1

5. Adenine phosphoribosyltransferase, EC 2.4.2.8
   Adenine + 5-Phospho-alpha-D-ribose 1-diphosphate => AMP + Diphosphate  (cytosol)
   Genes: WP_081849416.1

6. Ap4A synthetase, EC 2.7.7
   2 ATP + H+ => P1,P4-Bis(5'-adenosyl) tetraphosphate + Diphosphate  (cytosol)
   Genes: WP_029908230.1

7. Ap4A hydrolase, EC 3.6.1.41
   P1,P4-Bis(5'-adenosyl) tetraphosphate + H2O => 2 ADP + 2 H+  (cytosol)
   Genes: WP_029907924.1

8. ATP amine hydrolysis (spontaneous), EC 3.5.4.18
   ATP + H+ + H2O => ITP + Ammonium  (cytosol)
   Genes: none (spontaneous)

9. Adentylate kinase (ITP)
   AMP + ITP <=> ADP + IDP  (cytosol)
   Genes: WP_029911794.1

10. Nucleoside-triphosphatase (ITP), EC 3.6.1.5
   H2O + ITP => H+ + IDP + Phosphate  (cytosol)
   Genes: WP_029909973.1

11. Nucleoside triphosphate pyrophosphorylase (itp), EC 3.6.1.8
   H2O + ITP => H+ + IMP + Diphosphate  (cytosol)
   Genes: WP_029911847.1

12. 5'-nucleotidase (IMP), EC 3.1.3.5
   H2O + IMP => Inosine + Phosphate  (cytosol)
   Genes: WP_029908141.1 or WP_029909053.1

13. Insosine kinase, EC 2.7.1.73
   ATP + Inosine => ADP + H+ + IMP  (cytosol)

14. Cytidylate kinase (CMP), EC 2.7.4.25
   ATP + CMP <=> ADP + CDP  (cytosol)
   Genes: WP_035628798.1

15. Nucleoside-diphosphate kinase (ATP:CDP), EC 2.7.4.6
   ATP + CDP <=> ADP + CTP  (cytosol)
   Genes: WP_029908099.1 or WP_029911794.1

16. Nucleoside-triphosphatase (CTP), EC 3.6.1.5
   CTP + H2O => CDP + H+ + Phosphate  (cytosol)
   Genes: WP_029909973.1

17. Ribonucleoside-diphosphate reductase (CDP), EC 1.17.4.1
   CDP + Reduced thioredoxin => DCDP + H2O + Oxidized thioredoxin  (cytosol)
   Genes: WP_029911179.1 or WP_029912983.1 or (WP_029907550.1 and WP_029912706.1) or (WP_029907550.1 and WP_029911179.1 and WP_029912706.1) or (WP_029907550.1 and WP_029911272.1 and WP_029912706.1) or (WP_029907550.1 and WP_029912706.1 and WP_029912983.1)

18. Cytidylate kinase (dCMP), EC 2.7.4.25
   ATP + DCMP <=> ADP + DCDP  (cytosol)
   Genes: WP_035628798.1

19. Nucleoside-diphosphate kinase (ATP:dCDP), EC 2.7.4.6
   ATP + DCDP <=> ADP + DCTP  (cytosol)
   Genes: WP_029908099.1 or WP_029911794.1

20. DCTP deaminase, EC 3.5.4.13
   DCTP + H+ + H2O => DUTP + Ammonium  (cytosol)
   Genes: WP_029908664.1

21. DUTP diphosphatase, EC 3.6.1.23
   DUTP + H2O => DUMP + H+ + Diphosphate  (cytosol)
   Genes: WP_029912368.1

22. 5'-nucleotidase (dUMP), EC 3.1.3.89
   DUMP + H2O => Deoxyuridine + Phosphate  (cytosol)
   Genes: WP_029909053.1 or WP_029910114.1

23. Deoxyuridine kinase (ATP:Deoxyuridine), EC 2.7.1.21
   ATP + Deoxyuridine => ADP + DUMP + H+  (cytosol)

24. Thymidylate synthase, EC 2.1.1.45
   DUMP + 5,10-Methylenetetrahydrofolate => 7,8-Dihydrofolate + DTMP  (cytosol)
   Genes: WP_029907980.1

25. DTMP kinase, EC 2.7.4.9
   ATP + DTMP <=> ADP + DTDP  (cytosol)
   Genes: WP_029909856.1

26. Nucleoside-diphosphate kinase (ATP:dTDP), EC 2.7.4.6
   ATP + DTDP <=> ADP + DTTP  (cytosol)
   Genes: WP_029908099.1 or WP_029911794.1

27. 5'-nucleotidase (dTMP), EC 3.1.3.89
   DTMP + H2O => Phosphate + Thymidine  (cytosol)
   Genes: WP_029909053.1 or WP_029910114.1

28. Thymidine kinase (ATP:thymidine), EC 2.7.1.21
   ATP + Thymidine => ADP + DTMP + H+  (cytosol)

29. Uridylate kinase (dUMP), EC 2.7.4.9
   ATP + DUMP <=> ADP + DUDP  (cytosol)
   Genes: WP_029909114.1 or WP_029909856.1

30. Nucleoside-diphosphate kinase (ATP:dUDP), EC 2.7.4.6
   ATP + DUDP <=> ADP + DUTP  (cytosol)
   Genes: WP_029908099.1 or WP_029911794.1

31. Deoxyuridine phosphorylase, EC 2.4.2.4
   Deoxyuridine + Phosphate <=> 2-Deoxy-D-ribose 1-phosphate + Uracil  (cytosol)

32. Purine-nucleoside phosphorylase (Deoxyinosine), EC 2.4.2.4
   Deoxyinosine + Phosphate <=> 2-Deoxy-D-ribose 1-phosphate + Hypoxanthine  (cytosol)

33. Pyrimidine-nucleoside phosphorylase (uracil), EC 2.4.2.3
   Phosphate + Uridine <=> Alpha-D-Ribose 1-phosphate + Uracil  (cytosol)

34. Purine-nucleoside phosphorylase (Guanosine), EC 2.4.2.15
   Guanosine + Phosphate <=> Guanine + Alpha-D-Ribose 1-phosphate  (cytosol)

35. Guanine deaminase, EC 3.5.4.3
   Guanine + H+ + H2O => Ammonium + Xanthine  (cytosol)
   Genes: WP_029908537.1

36. Guanine phosphoribosyltransferase, EC 2.4.2.8
   Guanine + 5-Phospho-alpha-D-ribose 1-diphosphate => GMP + Diphosphate  (cytosol)
   Genes: WP_081849416.1

37. Guanylate kinase (GMP:ATP), EC 2.7.4.8
   ATP + GMP <=> ADP + GDP  (cytosol)
   Genes: WP_029911740.1

38. 5'-nucleotidase (GMP), EC 3.1.3.5
   GMP + H2O => Guanosine + Phosphate  (cytosol)
   Genes: WP_029908141.1 or WP_029909053.1 or WP_029910114.1

39. Deoxyadenylate kinase, EC 2.7.4.3
   ATP + DAMP <=> ADP + DADP  (cytosol)
   Genes: WP_029910693.1 or WP_029911794.1

40. Nucleoside-diphosphate kinase (ATP:dADP), EC 2.7.4.6
   ATP + DADP <=> ADP + DATP  (cytosol)
   Genes: WP_029908099.1 or WP_029911794.1

41. DATP amine hydrolysis (spontaneous)
   DATP + H+ + H2O => DITP + Ammonium  (cytosol)
   Genes: none (spontaneous)

42. Nucleoside triphosphate pyrophosphorylase (ditp), EC 3.6.1.66
   DITP + H2O => DIMP + H+ + Diphosphate  (cytosol)
   Genes: WP_029911847.1

43. 5'-nucleotidase (dIMP)
   DIMP + H2O => Deoxyinosine + Phosphate  (cytosol)
   Genes: WP_029909053.1

44. Diguanylate cyclase
   2 GTP => 2 Diphosphate + Cyclic diguanosine monophosphate  (cytosol)
   Genes: WP_029907542.1 or WP_029907902.1 or WP_029908789.1 or WP_029909380.1 or WP_029909425.1 or WP_029910050.1 or WP_029911134.1 or WP_029911250.1 or WP_029911343.1 or WP_051622925.1 or WP_051622962.1 or WP_051622983.1 or WP_051622984.1 or WP_051623107.1 or WP_051682475.1 or WP_051682476.1 or WP_081822817.1

45. GTP amine hydrolysis (spontaneous)
   GTP + H+ + H2O => Ammonium + XTP  (cytosol)
   Genes: none (spontaneous)

46. Nucleoside triphosphate pyrophosphorylase (xtp), EC 3.6.1.66
   H2O + XTP => H+ + Diphosphate + Xanthosine 5'-phosphate  (cytosol)
   Genes: WP_029911847.1

47. 5'-nucleotidase (XMP), EC 3.1.3.5
   H2O + Xanthosine 5'-phosphate => Phosphate + Xanthosine  (cytosol)
   Genes: WP_029908141.1 or WP_029909053.1 or WP_029910114.1

48. Guanylate cyclase, EC 4.6.1.2
   GTP => 3',5'-Cyclic GMP + Diphosphate  (cytosol)
   Genes: WP_029911060.1

49. 3',5'-cyclic-nucleotide phosphodiesterase, EC 3.1.4.35
   3',5'-Cyclic GMP + H2O => GMP + H+  (cytosol)
   Genes: WP_029913806.1 or WP_081822761.1

50. Linear diguanylate phosphodiesterase
   H2O + 5-Phosphoguanylyl(3->5)guanosine => 2 GMP + H+  (cytosol)

51. Nucleoside-diphosphate kinase (ATP:GDP), EC 2.7.4.6
   ATP + GDP <=> ADP + GTP  (cytosol)
   Genes: WP_029908099.1 or WP_029911794.1

52. Nucleoside-diphosphate kinase (ATP:UDP), EC 2.7.4.6
   ATP + UDP <=> ADP + UTP  (cytosol)
   Genes: WP_029908099.1 or WP_029911794.1

53. Nicotinate-nucleotide adenylyltransferase, EC 2.7.7.18
   ATP + H+ + Nicotinate D-ribonucleotide <=> Deamino-NAD+ + Diphosphate  (cytosol)
   Genes: WP_029912759.1

54. 5'-nucleotidase (UMP), EC 3.1.3.5
   H2O + UMP => Phosphate + Uridine  (cytosol)
   Genes: WP_029908141.1 or WP_029909053.1 or WP_029910114.1

55. 5'-nucleotidase (dCMP), EC 3.1.3.89
   DCMP + H2O => Deoxycytidine + Phosphate  (cytosol)
   Genes: WP_029909053.1 or WP_029910114.1

56. 5'-nucleotidase (CMP), EC 3.1.3.91
   CMP + H2O => Cytidine + Phosphate  (cytosol)
   Genes: WP_029908141.1 or WP_029909053.1 or WP_029910114.1

57. 5'-nucleotidase (dAMP), EC 3.1.3.89
   DAMP + H2O => Deoxyadenosine + Phosphate  (cytosol)
   Genes: WP_029909053.1 or WP_029910114.1

58. 5'-nucleotidase (AMP), EC 3.1.3.5
   AMP + H2O => Adenosine + Phosphate  (cytosol)
   Genes: WP_029908141.1 or WP_029909053.1 or WP_029910114.1

59. Adenosine kinase, EC 2.7.1.74
   Adenosine + ATP => ADP + AMP + H+  (cytosol)
   Genes: WP_029911794.1

60. Nucleoside-triphosphatase (GTP), EC 3.6.5.6
   GTP + H2O => GDP + H+ + Phosphate  (cytosol)
   Genes: WP_029909973.1

61. Nucleoside triphosphate pyrophosphorylase (gtp), EC 3.6.1.8
   GTP + H2O => GMP + H+ + Diphosphate  (cytosol)
   Genes: WP_029908041.1

62. Nucleoside triphosphate tripolyhydrolase
   GTP + H2O => Guanosine + Inorganic triphosphate  (cytosol)
   Genes: WP_029908750.1

63. Ribonucleoside-diphosphate reductase (ADP), EC 1.17.4.1
   ADP + Reduced thioredoxin => DADP + H2O + Oxidized thioredoxin  (cytosol)
   Genes: WP_029911179.1 or WP_029912983.1 or (WP_029907550.1 and WP_029912706.1) or (WP_029907550.1 and WP_029911179.1 and WP_029912706.1) or (WP_029907550.1 and WP_029911272.1 and WP_029912706.1) or (WP_029907550.1 and WP_029912706.1 and WP_029912983.1)

64. Ribonucleoside-diphosphate reductase (GDP), EC 1.17.4.1
   GDP + Reduced thioredoxin => DGDP + H2O + Oxidized thioredoxin  (cytosol)
   Genes: WP_029911179.1 or WP_029912983.1 or (WP_029907550.1 and WP_029912706.1) or (WP_029907550.1 and WP_029911179.1 and WP_029912706.1) or (WP_029907550.1 and WP_029911272.1 and WP_029912706.1) or (WP_029907550.1 and WP_029912706.1 and WP_029912983.1)

65. Deoxyguanylate kinase (dGMP:ATP), EC 2.7.4.8
   ATP + DGMP <=> ADP + DGDP  (cytosol)
   Genes: WP_029911740.1

66. Nucleoside-diphosphate kinase (ATP:dGDP), EC 2.7.4.6
   ATP + DGDP <=> ADP + DGTP  (cytosol)
   Genes: WP_029908099.1 or WP_029911794.1

67. Nucleoside triphosphate pyrophosphorylase (dgtp), EC 3.6.1.19
   DGTP + H2O => DGMP + H+ + Diphosphate  (cytosol)
   Genes: WP_029908041.1

68. 5'-nucleotidase (dGMP), EC 3.1.3.89
   DGMP + H2O => Deoxyguanosine + Phosphate  (cytosol)
   Genes: WP_029909053.1 or WP_029910114.1

69. Nucleoside triphosphate tripolyhydrolase, EC 3.1.5.1
   DGTP + H2O => Deoxyguanosine + Inorganic triphosphate  (cytosol)
   Genes: WP_029908750.1

70. Ribonucleoside-diphosphate reductase (UDP), EC 1.17.4.1
   Reduced thioredoxin + UDP => DUDP + H2O + Oxidized thioredoxin  (cytosol)
   Genes: WP_029911179.1 or WP_029912983.1 or (WP_029907550.1 and WP_029912706.1) or (WP_029907550.1 and WP_029911179.1 and WP_029912706.1) or (WP_029907550.1 and WP_029911272.1 and WP_029912706.1) or (WP_029907550.1 and WP_029912706.1 and WP_029912983.1)

71. UMP kinase, EC 2.7.4.4
   ATP + UMP <=> ADP + UDP  (cytosol)
   Genes: WP_029909114.1 or WP_035628798.1

Genes: WP_029911794.1, WP_029911060.1, WP_081849416.1, WP_029907924.1, WP_029908230.1, WP_035628798.1, WP_029910693.1, WP_029908664.1, WP_029911740.1, WP_029907542.1, WP_029907902.1, WP_029908789.1, WP_029909380.1, WP_029909425.1, WP_029910050.1, WP_029911134.1, WP_029911250.1, WP_029911343.1, WP_051622925.1, WP_051622962.1, WP_051622983.1, WP_051622984.1, WP_051623107.1, WP_051682475.1, WP_051682476.1, WP_081822817.1, WP_029909856.1, WP_029912368.1, WP_029908537.1, WP_029908099.1, WP_029912759.1, WP_029909053.1, WP_029910114.1, WP_029908141.1, WP_029909973.1, WP_029908041.1, WP_029911847.1, WP_029908750.1, WP_029911158.1, WP_029911886.1, WP_029913806.1, WP_081822761.1, WP_029911179.1, WP_029912983.1, WP_029907550.1, WP_029912706.1, WP_029911272.1, WP_029907980.1, WP_029909114.1

Subsystem: Nucleotide Salvage Pathway